Pedococcus dokdonensis DSM 22329
================================

Carbohydrate-active enzymes of this genome, by CAZy family (locus or protein name [GenBank protein]).
Taxonomy ID: 443156
Lineage: cellular organisms; Bacteria; Bacillati; Actinomycetota; Actinomycetes; Micrococcales; Intrasporangiaceae; Pedococcus
Glycoside Hydrolases (GH) in 46 proteins; GlycosylTransferases (GT) in 42 proteins; Carbohydrate Esterases (CE) in 3 proteins; Carbohydrate-Binding Modules (CBM) in 9 proteins

GH1
  SAMN04489867_0675 [SDO82161.1]
  SAMN04489867_0699 [SDO83109.1]
GH3
  SAMN04489867_2170 [SDP35472.1]
  SAMN04489867_2391 [SDP41953.1]
  SAMN04489867_2727 [SDP51512.1]
  SAMN04489867_3293 [SDP64946.1]
  SAMN04489867_2660 [SDP49648.1]
  SAMN04489867_2779 [SDP52490.1]
GH13
  SAMN04489867_1806 [SDP23241.1]
  SAMN04489867_1595 [SDP16293.1]
  SAMN04489867_1807 [SDP23275.1]
  SAMN04489867_2380 [SDP41641.1]
  SAMN04489867_3266 [SDP64402.1]
  SAMN04489867_1608 [SDP16738.1]
  SAMN04489867_2755 [SDP52085.1]
GH13+CBM48+GH13
  SAMN04489867_0038 [SDO56410.1]
GH15
  SAMN04489867_1166 [SDP00922.1]
GH16
  SAMN04489867_3358 [SDP66258.1]
  SAMN04489867_0311 [SDO68187.1]
GH25
  SAMN04489867_1490 [SDP12574.1]
GH31
  SAMN04489867_2376 [SDP41531.1]
GH32
  SAMN04489867_0697 [SDO83020.1]
GH35
  SAMN04489867_2390 [SDP41926.1]
GH36
  SAMN04489867_2044 [SDP31374.1]
GH38
  SAMN04489867_3270 [SDP64484.1]
GH42
  SAMN04489867_2048 [SDP31520.1]
GH57
  SAMN04489867_1783 [SDP22461.1]
GH77
  SAMN04489867_0956 [SDO92657.1]
GH94
  SAMN04489867_2392 [SDP41980.1]
GH171
  SAMN04489867_3294 [SDP64965.1]
GH176
  SAMN04489867_0824 [SDO87626.1]
GH184
  SAMN04489867_0095 [SDO58870.1]
  SAMN04489867_1665 [SDP18526.1]
GH193
  SAMN04489867_2728 [SDP51536.1]
GHnc
  SAMN04489867_3641 [SDP72816.1]
  SAMN04489867_2193 [SDP36210.1]
  SAMN04489867_0202 [SDO63422.1]
  SAMN04489867_2480 [SDP44449.1]
  SAMN04489867_2410 [SDP42448.1]
  SAMN04489867_3143 [SDP61391.1]
GT1
  SAMN04489867_0906 [SDO90385.1]
GT2
  SAMN04489867_1727 [SDP20578.1]
  SAMN04489867_2922 [SDP55992.1]
  SAMN04489867_1939 [SDP28104.1]
  SAMN04489867_3095 [SDP60252.1]
  SAMN04489867_3053 [SDP59331.1]
  SAMN04489867_1965 [SDP28963.1]
  SAMN04489867_1958 [SDP28754.1]
  SAMN04489867_1201 [SDP02193.1]
  SAMN04489867_1904 [SDP26758.1]
  SAMN04489867_0528 [SDO76646.1]
  SAMN04489867_1967 [SDP29017.1]
  SAMN04489867_1909 [SDP26949.1]
  SAMN04489867_1905 [SDP26802.1]
  SAMN04489867_1013 [SDO95103.1]
  SAMN04489867_1902 [SDP26687.1]
  SAMN04489867_1968 [SDP29046.1]
  SAMN04489867_0261 [SDO65970.1]
GT4
  SAMN04489867_0547 [SDO77324.1]
  SAMN04489867_2513 [SDP45443.1]
  SAMN04489867_0907 [SDO90420.1]
  SAMN04489867_2248 [SDP38007.1]
  SAMN04489867_1319 [SDP06437.1]
  SAMN04489867_1095 [SDO98247.1]
  SAMN04489867_2242 [SDP37796.1]
  SAMN04489867_1195 [SDP01988.1]
  SAMN04489867_2035 [SDP31063.1]
  SAMN04489867_0934 [SDO91635.1]
GT20
  SAMN04489867_2484 [SDP44575.1]
GT28
  SAMN04489867_0640 [SDO80836.1]
GT35
  SAMN04489867_1805 [SDP23207.1]
GT39
  SAMN04489867_2305 [SDP39524.1]
GT51
  SAMN04489867_2797 [SDP52920.1]
  SAMN04489867_3349 [SDP66065.1]
GT87
  SAMN04489867_2925 [SDP56072.1]
GT119
  SAMN04489867_0639 [SDO80805.1]
  SAMN04489867_0508 [SDO75837.1]
  SAMN04489867_2875 [SDP54820.1]
GTnc
  SAMN04489867_1952 [SDP28555.1]
  SAMN04489867_1938 [SDP28069.1]
  SAMN04489867_2474 [SDP44280.1]
  SAMN04489867_0105 [SDO59334.1]
CE9
  SAMN04489867_0290 [SDO67236.1]
CE14
  SAMN04489867_0085 [SDO58463.1]
  SAMN04489867_2198 [SDP36381.1]
CBM48+GH13
  SAMN04489867_1788 [SDP22609.1]
  SAMN04489867_1609 [SDP16775.1]
  SAMN04489867_1607 [SDP16700.1]
  SAMN04489867_1809 [SDP23354.1]
CBM50
  SAMN04489867_1867 [SDP25347.1]
CBM50+CBM50
  SAMN04489867_3129 [SDP61071.1]
CBM50+CBM50+CBM50+CBM50+GH23
  SAMN04489867_0754 [SDO85188.1]
CBMnc+GH92
  SAMN04489867_1690 [SDP19342.1]